# Ether lipid metabolism - Falco peregrinus (peregrine falcon)
KEGG pathway fpg00565
Organism: Falco peregrinus (peregrine falcon) (Eukaryotes > Animals > Birds > Falconiformes)
Genes are placed on KEGG's reference pathway by orthology. The organism may not use every step.
Class: Metabolism > Lipid metabolism

Sulfoglycolipids biosynthesis, ceramide/1-alkyl-2-acylglycerol => sulfatide/seminolipid (module M00067, complete in this genome)
(1) N-Acylsphingosine => Galactosylceramide. UDP-alpha-D-galactose + N-Acylsphingosine <=> UDP + Galactosylceramide (R01500, EC 2.4.1.47). Catalysed by ceramide galactosyltransferase: UGT8 (101914948), 101924669.
(2) Galactosylceramide => Sulfatide. 3'-Phosphoadenylyl sulfate + Galactosylceramide <=> Adenosine 3',5'-bisphosphate + Sulfatide (R04017, EC 2.8.2.11). Catalysed by galactosylceramide sulfotransferase: GAL3ST1 (101914565).
(3) New starting compound: 1-Alkyl-2-acylglycerol => Galactosyl-1-alkyl-2-acylglycerol. 1-Alkyl-2-acylglycerol + UDP-alpha-D-galactose <=> Galactosyl-1-alkyl-2-acylglycerol + UDP (R10804, EC 2.4.1.47). Catalysed by ceramide galactosyltransferase: UGT8, 101924669.
(4) Galactosyl-1-alkyl-2-acylglycerol => Seminolipid. 3'-Phosphoadenylyl sulfate + Galactosyl-1-alkyl-2-acylglycerol <=> Adenosine 3',5'-bisphosphate + Seminolipid (R10805, EC 2.8.2.11). Catalysed by galactosylceramide sulfotransferase: GAL3ST1.

Further reactions
- 1-(1-Alkenyl)-sn-glycero-3-phosphocholine => sn-Glycero-3-phosphocholine. 1-(1-Alkenyl)-sn-glycero-3-phosphocholine + H2O <=> Aldehyde + sn-Glycero-3-phosphocholine (R02745, EC 3.3.2.2). Catalysed by alkenylglycerophosphocholine hydrolase: TMEM86A (101910935).
- sn-Glycero-3-phosphoethanolamine => 1-(1-Alkenyl)-sn-glycero-3-phosphoethanolamine. 1-(1-Alkenyl)-sn-glycero-3-phosphoethanolamine + H2O <=> Aldehyde + sn-Glycero-3-phosphoethanolamine (R03415, EC 3.3.2.2). Catalysed by alkenylglycerophosphocholine hydrolase: TMEM86A.
- O-1-Alk-1-enyl-2-acyl-sn-glycero-3-phosphoethanolamine => 1-(1-Alkenyl)-sn-glycero-3-phosphoethanolamine. O-1-Alk-1-enyl-2-acyl-sn-glycero-3-phosphoethanolamine + H2O <=> 1-(1-Alkenyl)-sn-glycero-3-phosphoethanolamine + Carboxylate (R07379, EC 3.1.1.4). Catalysed by secretory phospholipase A2: PLA2G1B (101912549), 101916058, PLA2G12A (101917413), 101923379, 101923767, PLA2G12B (101923873), PLA2G10 (101924753); phospholipase B1, membrane-associated: PLB1 (101915961); cytosolic phospholipase A2: PLA2G4C (101915779), PLA2G4A (101918580), 101920043, 101922121, PLA2G4B (101922643), 101924845, PLA2G4E (101925011), PLA2G4F (101925028); calcium-independent phospholipase A2: PLA2G6 (101918608).
- 1-(1-Alkenyl)-sn-glycero-3-phosphoethanolamine => 1-(1-Alkenyl)-sn-glycerol. 1-(1-Alkenyl)-sn-glycero-3-phosphoethanolamine + H2O <=> 1-(1-Alkenyl)-sn-glycerol + Ethanolamine phosphate (R07380, EC 3.1.4.-). Catalysed by ectonucleotide pyrophosphatase/phosphodiesterase family member 6: ENPP6 (101917197).
- 1-(1-Alkenyl)-sn-glycero-3-phosphoethanolamine => 1-(1-Alkenyl)-sn-glycero-3-phosphate. 1-(1-Alkenyl)-sn-glycero-3-phosphoethanolamine + H2O <=> 1-(1-Alkenyl)-sn-glycero-3-phosphate + Ethanolamine (R07388, EC 3.1.4.39). Catalysed by ectonucleotide pyrophosphatase/phosphodiesterase family member 2: ENPP2 (101916718); lysophospholipase D: GDPD1 (101924500).
- O-1-Alk-1-enyl-2-acyl-sn-glycero-3-phosphoethanolamine <=> 1-Alkenyl-2-acylglycerol. O-1-Alk-1-enyl-2-acyl-sn-glycero-3-phosphoethanolamine + CMP <=> 1-Alkenyl-2-acylglycerol + CDP-ethanolamine (R07384, EC 2.7.8.1). Catalysed by ethanolaminephosphotransferase: 101914189, SELENOI (101923994); choline/ethanolamine phosphotransferase: CEPT1 (101917473).
- O-1-Alk-1-enyl-2-acyl-sn-glycero-3-phosphoethanolamine => 2-Acyl-1-(1-alkenyl)-sn-glycero-3-phosphate. O-1-Alk-1-enyl-2-acyl-sn-glycero-3-phosphoethanolamine + H2O <=> 2-Acyl-1-(1-alkenyl)-sn-glycero-3-phosphate + Ethanolamine (R07385, EC 3.1.4.4). Catalysed by phospholipase D1/2: PLD1 (101923489); phospholipase D3/4: PLD4 (101910456), family, PLD3 (101919547).
- 1-Alkyl-2-acetyl-sn-glycerol => 2-Acetyl-1-alkyl-sn-glycero-3-phosphocholine. CDP-choline + 1-Alkyl-2-acetyl-sn-glycerol <=> CMP + 2-Acetyl-1-alkyl-sn-glycero-3-phosphocholine (R04321, EC 2.7.8.2). Catalysed by diacylglycerol cholinephosphotransferase: CHPT1 (101911330); choline/ethanolamine phosphotransferase: CEPT1.
- 2-Acetyl-1-alkyl-sn-glycero-3-phosphocholine => 1-Organyl-2-lyso-sn-glycero-3-phosphocholine. 2-Acetyl-1-alkyl-sn-glycero-3-phosphocholine + H2O <=> 1-Organyl-2-lyso-sn-glycero-3-phosphocholine + Acetate (R04452, EC 3.1.1.47). Catalysed by platelet-activating factor acetylhydrolase: PAFAH2 (101917396), PLA2G7 (101919428); platelet-activating factor acetylhydrolase IB subunit alpha: PAFAH1B1 (101915670); platelet-activating factor acetylhydrolase IB subunit beta/gamma: PAFAH1B2 (101923595).
- 1-Organyl-2-lyso-sn-glycero-3-phosphocholine => 2-Acetyl-1-alkyl-sn-glycero-3-phosphocholine. Acetyl-CoA + 1-Organyl-2-lyso-sn-glycero-3-phosphocholine <=> CoA + 2-Acetyl-1-alkyl-sn-glycero-3-phosphocholine (R03437, EC 2.3.1.67). Catalysed by lysophosphatidylcholine acyltransferase / lyso-PAF acetyltransferase: LPCAT2 (101911522), LPCAT1 (101912706).
- 1-Organyl-2-lyso-sn-glycero-3-phosphocholine => 1-Radyl-2-acyl-sn-glycero-3-phosphocholine. Acyl-CoA + 1-Organyl-2-lyso-sn-glycero-3-phosphocholine <=> CoA + 1-Radyl-2-acyl-sn-glycero-3-phosphocholine (R03438, EC 2.3.1.23). Catalysed by lysophosphatidylcholine acyltransferase / lyso-PAF acetyltransferase: LPCAT2, LPCAT1.
- 1-Radyl-2-acyl-sn-glycero-3-phosphocholine => 1-Organyl-2-lyso-sn-glycero-3-phosphocholine. 1-Radyl-2-acyl-sn-glycero-3-phosphocholine + H2O <=> 1-Organyl-2-lyso-sn-glycero-3-phosphocholine + Carboxylate (R07387, EC 3.1.1.4). Catalysed by secretory phospholipase A2: PLA2G1B, 101916058, PLA2G12A, 101923379, 101923767, PLA2G12B, PLA2G10; phospholipase B1, membrane-associated: PLB1; cytosolic phospholipase A2: PLA2G4C, PLA2G4A, 101920043, 101922121, PLA2G4B, 101924845, PLA2G4E, PLA2G4F; calcium-independent phospholipase A2: PLA2G6.
- 2-Acyl-1-alkyl-sn-glycero-3-phosphate => 1-Alkyl-2-acylglycerol. 2-Acyl-1-alkyl-sn-glycero-3-phosphate + H2O <=> 1-Alkyl-2-acylglycerol + Orthophosphate (R04162, EC 3.1.3.4). Catalysed by phospholipid phosphatase: PLPP1 (101914539), PLPP3 (101919468), PLPP2 (101924183).
- 1-Alkyl-2-acylglycerol => 1-Alkyl-2-acylglycerophosphoethanolamine. CDP-ethanolamine + 1-Alkyl-2-acylglycerol <=> CMP + 1-Alkyl-2-acylglycerophosphoethanolamine (R06364, EC 2.7.8.1). Catalysed by ethanolaminephosphotransferase: 101914189, SELENOI; choline/ethanolamine phosphotransferase: CEPT1.
- 1-Alkyl-2-acylglycerophosphoethanolamine => O-1-Alk-1-enyl-2-acyl-sn-glycero-3-phosphoethanolamine. 1-Alkyl-2-acylglycerophosphoethanolamine + 2 Ferrocytochrome b5 + Oxygen + 2 H+ <=> O-1-Alk-1-enyl-2-acyl-sn-glycero-3-phosphoethanolamine + 2 Ferricytochrome b5 + 2 H2O (R04571, EC 1.14.19.77). Catalysed by plasmanylethanolamine desaturase: PEDS1 (101917808).
- 1-Alkyl-2-acylglycerol => 1-Radyl-2-acyl-sn-glycero-3-phosphocholine. 1-Alkyl-2-acylglycerol + CDP-choline <=> 1-Radyl-2-acyl-sn-glycero-3-phosphocholine + CMP (R07389, EC 2.7.8.2). Catalysed by diacylglycerol cholinephosphotransferase: CHPT1; choline/ethanolamine phosphotransferase: CEPT1.
- Acylglycerone phosphate => O-Alkylglycerone phosphate. Acylglycerone phosphate + Long-chain alcohol <=> O-Alkylglycerone phosphate + Long-chain acid anion (R04311, EC 2.5.1.26). Catalysed by alkyldihydroxyacetonephosphate synthase: AGPS (101920772).

Other genes on the map
- [EC:3.1.4.39]

Modules complete in this genome
- Sulfoglycolipids biosynthesis, ceramide/1-alkyl-2-acylglycerol => sulfatide/seminolipid (M00067)
